# Mismatch repair - Rhizobium bangladeshense
KEGG pathway rban03430
Organism: Rhizobium bangladeshense (Prokaryotes > Bacteria > Alphaproteobacteria > Rhizobium)
Genes are placed on KEGG's reference pathway by orthology. The organism may not use every step.
Only part of this genome's gene assignments is listed here.
Class: Genetic Information Processing > Replication and repair

## Genes
  ligA (J2J98_14295): NAD-dependent DNA ligase LigA [K01972; EC 6.5.1.2]
  dnaE (J2J98_08090): DNA polymerase III subunit alpha [K02337; EC 2.7.7.7]
  J2J98_01565: DNA polymerase III subunit beta [K02338; EC 2.7.7.7]
  J2J98_07290: DNA polymerase III subunit chi [K02339; EC 2.7.7.7]
  J2J98_20920: DNA polymerase III subunit delta [K02340; EC 2.7.7.7]
  J2J98_10755: DNA polymerase III subunit delta' [K02341; EC 2.7.7.7]
  dnaQ (J2J98_00030): DNA polymerase III subunit epsilon [K02342; EC 2.7.7.7]
  J2J98_14285: 3'-5' exonuclease [K02342; EC 2.7.7.7]
  J2J98_25755: 3'-5' exonuclease [K02342; EC 2.7.7.7]
  J2J98_00640: DNA polymerase III subunit gamma/tau [K02343; EC 2.7.7.7]
  J2J98_10565: single-stranded DNA-binding protein [K03111]
  mutS (J2J98_01920): DNA mismatch repair protein MutS [K03555]
  mutL (J2J98_04160): DNA mismatch repair endonuclease MutL [K03572]
  J2J98_01375: exodeoxyribonuclease VII large subunit [K03601; EC 3.1.11.6]
  J2J98_04490: exodeoxyribonuclease VII small subunit [K03602; EC 3.1.11.6]
  J2J98_02775: ATP-dependent helicase [K03657; EC 5.6.2.4]
  J2J98_14210: UvrD-helicase domain-containing protein [K03657; EC 5.6.2.4]
  recJ (J2J98_09520): single-stranded-DNA-specific exonuclease RecJ [K07462; EC 3.1.-.-]
  J2J98_21220: DNA polymerase III subunit epsilon [K10857; EC 3.1.11.-]
